Organism: Actinomadura harenae. Proteins placed by automatic annotation (unreviewed entries).

Member: glycerol-3-phosphate dehydrogenase [NAD(P)(+)] (EC 1.1.1.94); glycerol-3-phosphate dehydrogenase (NAD(+)) (EC 1.1.1.8). Genes: gpsA (EBO15_05690, A0A3M2MBF7)
  sn-glycerol 3-phosphate + NAD(+) = dihydroxyacetone phosphate + NADH + H(+) [RHEA:11092]
  sn-glycerol 3-phosphate + NADP(+) = dihydroxyacetone phosphate + NADPH + H(+) [RHEA:11096]

Pathway: glycerophospholipid metabolism (membrane lipid metabolism) in Actinomadura harenae.
